MapMan bin: Vesicle trafficking > Golgi-ER retrograde trafficking > Coat protein I (COPI) coatomer machinery > coat protein complex > subunit alpha
Species: Beta vulgaris
Database: MapMan bin assignment (PLAZA 5.0)
Identifier: 22.2.1.1.1
Parent bin: Vesicle trafficking > Golgi-ER retrograde trafficking > Coat protein I (COPI) coatomer machinery > coat protein complex

Genes assigned to this bin (2):
- EL10Ac9g21671
- EL10Ac1g00565
